Organism: Staphylococcus shinii. Proteins placed by automatic annotation (unreviewed entries).

Sub-pathway: sn-glycerol 3-phosphate from glycerol
Step 1 of 1: glycerol kinase (EC 2.7.1.30). Genes: glpK (BU112_08120, A0A418IF10)
  glycerol + ATP = sn-glycerol 3-phosphate + ADP + H(+) [RHEA:21644]

Sub-pathway: glycerone phosphate from sn-glycerol 3-phosphate (anaerobic route)
Step 1 of 1: glycerol-3-phosphate dehydrogenase (EC 1.1.5.3). Genes: BU112_08125 (A0A418IEZ6)
  a quinone + sn-glycerol 3-phosphate = dihydroxyacetone phosphate + a quinol [RHEA:18977]

Pathway: glycerol degradation via glycerol kinase pathway (polyol metabolism) in Staphylococcus shinii.
